L-lysine biosynthesis via DAP pathway in Olsenella uli DSM 7084

Class: Amino-acid biosynthesis. Proteins placed by automatic annotation (unreviewed entries).

Sub-pathway: (S)-tetrahydrodipicolinate from L-aspartate
Step 1 of 4: aspartate kinase (EC 2.7.2.4). Genes: Olsu_0763 (E1QZR2)
  L-aspartate + ATP = 4-phospho-L-aspartate + ADP [RHEA:23776]
Step 2 of 4: aspartate-semialdehyde dehydrogenase (EC 1.2.1.11). Genes: asd (Olsu_0764, E1QZR3)
  L-aspartate 4-semialdehyde + phosphate + NADP(+) = 4-phospho-L-aspartate + NADPH + H(+) [RHEA:24284]
